Isolated in Ailuropoda melanoleuca
Subsystem of 9646 (GEMsforTrophicLevels), a genome-scale metabolic model of Ailuropoda melanoleuca. It holds 146 reactions and 911 genes.

1. HMR_0024
   fatty acid-ligands + PPARA -> activation-ppara  (nucleus)
   Genes: (NCOR1 and HDAC3 and TBL1XR1 and TBL1X and NCOR2) or (NCOA2 and CREBBP and NCOA3) or (SIN3A and NCOR2) or (NCOR1 and SIN3A) or (NCOR1 and SIN3A and HDAC3 and NCOR2) or HELZ2 or TGS1 or NCOA1 or PPARA or MED1 or NR1D1 or RORA or NCOA6 or FABP1 or SIN3B or CARM1 or RXRA or GRHL1 or FHL2 or SMARCD3 or CHD9 or ANKRD1

2. Carboxylesterase, EC 3.1.1.1, 3.1.1.84, 3.1.1.56
   cocaine + H2O -> benzoate + ecgonine-methyl ester + H+  (cytosol)
   Genes: CES5A or LOC109488335 or CES3

3. HMR_8645, EC 3.1.1.84
   cocaine + H2O -> benzoate + ecgonine-methyl ester + H+  (endoplasmic reticulum)
   Genes: LOC109488335

4. HMR_8648, EC 3.1.1.3
   ecgonine-methyl ester + H2O -> ecgonine + H+ + methanol  (endoplasmic reticulum)
   Genes: AADAC

5. HMR_1404
   8-peroxy-docosahexaenoate + H+ <-> DHA + O2-  (cytosol)
   Evidence: PMID 10694406

6. HMR_1403
   7-peroxy-docosahexaenoate + H+ <-> DHA + O2-  (cytosol)
   Evidence: PMID 10694406

7. HMR_1405
   DHA + O2- -> 10-peroxy-docosahexaenoate + H+  (cytosol)
   Evidence: PMID 10694406

8. HMR_1415
   10-peroxy-docosahexaenoate + ascorbate + O2 -> 14-hydroperoxy-H4-neuroprostane + monodehydroascorbate  (cytosol)
   Evidence: PMID 12088281, 10694406

9. HMR_1428
   14-hydroperoxy-H4-neuroprostane + ascorbate <-> 14-hydroxy-E4-neuroprostane + dehydroascorbic acid + H2O  (cytosol)
   Evidence: PMID 12088281, 10694406

10. HMR_1420
   7-hydroperoxy-H4-neuroprostane + ascorbate <-> 7-hydroxy-E4-neuroprostane + dehydroascorbic acid + H2O  (cytosol)
   Evidence: PMID 10694406, 12088281

11. HMR_1421
   7-hydroperoxy-H4-neuroprostane + ascorbate <-> 7-hydroxy-D4-neuroprostane + dehydroascorbic acid + H2O  (cytosol)
   Evidence: PMID 12088281, 10694406

12. HMR_1422
   10-hydroperoxy-H4-neuroprostane + ascorbate <-> 10-hydroxy-E4-neuroprostane + dehydroascorbic acid + H2O  (cytosol)
   Evidence: PMID 12088281, 10694406

13. HMR_1423
   10-hydroperoxy-H4-neuroprostane + ascorbate <-> 10-hydroxy-D4-neuroprostane + dehydroascorbic acid + H2O  (cytosol)
   Evidence: PMID 12088281, 10694406

14. HMR_1424
   11-hydroperoxy-H4-neuroprostane + ascorbate <-> 11-hydroxy-E4-neuroprostane + dehydroascorbic acid + H2O  (cytosol)
   Evidence: PMID 10694406, 12088281

15. HMR_1425
   11-hydroperoxy-H4-neuroprostane + ascorbate <-> 11-hydroxy-D4-neuroprostane + dehydroascorbic acid + H2O  (cytosol)
   Evidence: PMID 12088281, 10694406

16. HMR_1426
   13-hydroperoxy-H4-neuroprostane + ascorbate <-> 13-hydroxy-E4-neuroprostane + dehydroascorbic acid + H2O  (cytosol)
   Evidence: PMID 12088281, 10694406

17. HMR_1429
   14-hydroperoxy-H4-neuroprostane + ascorbate <-> 14-hydroxy-D4-neuroprostane + dehydroascorbic acid + H2O  (cytosol)
   Evidence: PMID 12088281, 10694406

18. HMR_1432
   20-hydroperoxy-H4-neuroprostane + ascorbate <-> 20-hydroxy-D4-neuroprostane + dehydroascorbic acid + H2O  (cytosol)
   Evidence: PMID 12088281, 10694406

19. HMR_1433
   20-hydroperoxy-H4-neuroprostane + ascorbate <-> 20-hydroxy-E4-neuroprostane + dehydroascorbic acid + H2O  (cytosol)
   Evidence: PMID 12088281, 10694406

20. HMR_9542, EC 1.14.17.3
   dehydroascorbic acid + H2O + peptidylamidoglycolate <-> ascorbate + O2 + peptidylglycine  (cytosol)
   Genes: PAM

21. HMR_1406
   11-peroxy-docosahexaenoate + H+ <-> DHA + O2-  (cytosol)
   Evidence: PMID 10694406

22. HMR_1407
   14-peroxy-docosahexaenoate + H+ <-> DHA + O2-  (cytosol)
   Evidence: PMID 10694406

23. HMR_1408
   16-peroxy-docosahexaenoate + H+ <-> DHA + O2-  (cytosol)
   Evidence: PMID 10694406

24. HMR_1409
   17-peroxy-docosahexaenoate + H+ <-> DHA + O2-  (cytosol)
   Evidence: PMID 10694406

25. HMR_1410
   2 DHA + 3 O2 -> 11-peroxy-docosahexaenoate + 4-hydroperoxy-H4-neuroprostane + H+  (cytosol)
   Evidence: PMID 12088281, 10694406

26. HMR_1418
   4-hydroperoxy-H4-neuroprostane + 2 H+ <-> 4-hydroxy-D4-neuroprostane + H2O  (cytosol)
   Evidence: PMID 12088281, 10694406

27. HMR_1419
   4-hydroperoxy-H4-neuroprostane + 2 H+ <-> 4-hydroxy-E4-neuroprostane + H2O  (cytosol)
   Evidence: PMID 12088281, 10694406

28. HMR_1411
   2 DHA + 3 O2 -> 11-peroxy-docosahexaenoate + 7-hydroperoxy-H4-neuroprostane + H+  (cytosol)
   Evidence: PMID 12088281, 10694406

29. HMR_1412
   2 DHA + 3 O2 -> 10-hydroperoxy-H4-neuroprostane + 14-peroxy-docosahexaenoate + H+  (cytosol)
   Evidence: PMID 12088281, 10694406

30. HMR_1413
   2 DHA + 3 O2 -> 11-hydroperoxy-H4-neuroprostane + 7-peroxy-docosahexaenoate + H+  (cytosol)
   Evidence: PMID 12088281, 10694406

31. HMR_1414
   2 DHA + 3 O2 -> 13-hydroperoxy-H4-neuroprostane + 17-peroxy-docosahexaenoate + H+  (cytosol)
   Evidence: PMID 12088281, 10694406

32. HMR_1427
   13-hydroperoxy-H4-neuroprostane + 2 H+ <-> 13-hydroxy-D4-neuroprostane + H2O  (cytosol)
   Evidence: PMID 12088281, 10694406

33. HMR_1416
   2 DHA + 3 O2 -> 14-peroxy-docosahexaenoate + 17-hydroperoxy-H4-neuroprostane + H+  (cytosol)
   Evidence: PMID 12088281, 10694406

34. HMR_1430
   17-hydroperoxy-H4-neuroprostane + 2 H+ <-> 17-hydroxy-E4-neuroprostane + H2O  (cytosol)
   Evidence: PMID 12088281, 10694406

35. HMR_1431
   17-hydroperoxy-H4-neuroprostane + 2 H+ <-> 17-hydroxy-D4-neuroprostane + H2O  (cytosol)
   Evidence: PMID 12088281, 10694406

36. HMR_1417
   2 DHA + 3 O2 -> 16-peroxy-docosahexaenoate + 20-hydroperoxy-H4-neuroprostane + H+  (cytosol)
   Evidence: PMID 12088281, 10694406

37. HMR_9464, EC 3.2.1.3, 3.2.1.10
   dextrin + H2O -> dextrin(n-1) + glucose  (cytosol)
   Genes: KANSL3 or SI or SETD5 or SAP130 or MGAM or EIF4EBP3

38. HMR_9465, EC 3.2.1.10
   H2O + isomaltose -> 2 glucose  (extracellular)
   Genes: SI
   Evidence: PMID 17194452

39. HMR_9466, EC 2.7.1.-
   1-deoxy-1-(N6-lysino)-D-fructose + ATP <-> ADP + fructoselysine-3-phosphate + H+  (cytosol)
   Genes: FGGY or FN3K or FAM20B or FN3KRP
   Evidence: PMID 11016445

40. HMR_9467, EC 2.7.1.-
   ADP + fructoseglycine-ketone-3-phosphate + H+ <-> ATP + fructoseglycine  (cytosol)
   Genes: FGGY or FN3K or FAM20B or FN3KRP
   Evidence: PMID 11016445

41. HMR_9468, EC 3.4.24.16
   H2O + neurotensin -> neurotensin 1-10 + neurotensin 11-13  (cytosol)
   Genes: NLN
   Evidence: PMID 11284698, 9257187, 8869556

42. HMR_9469, EC 3.4.24.15
   dynorphin A-(1-8) + H2O -> dynorphin A-(1-5) + dynorphin A-(6-8)  (cytosol)
   Genes: THOP1
   Evidence: PMID 11284698, 8373360

43. HMR_9470, EC 1.1.1.14
   H+ + L-sorbose + NADH <-> L-iditol + NAD+  (cytosol)
   Genes: SORD
   Evidence: PMID 6870831

44. HMR_9471, EC 3.1.4.37
   2,3-cyclic-UMP + H2O -> 3-UMP + H+  (cytosol)
   Genes: CNP
   Evidence: PMID 12225906

45. HMR_9472, EC 3.4.14.9
   H2O + neuromedin B -> neuromedin B(1-3) + neuromedin B(4-10)  (cytosol)
   Genes: TPP1
   Evidence: PMID 12038963

46. HMR_9473, EC 3.4.17.1, 3.4.17.5
   H2O + neuromedin N -> leucine + neuromedin N(1-4)  (cytosol)
   Genes: CPA5 or ENSAMEG00000010873 or ENSAMEG00000028211 or ENSAMEG00000029597
   Evidence: PMID 1309362

47. HMR_9474, EC 2.1.1.6
   hippurate + SAM -> H+ + O-methylhippurate + SAH  (cytosol)
   Genes: LRTOMT or COMT or LRRC51
   Evidence: PMID 4436409

48. HMR_9475, EC 3.4.21.35
   2 H2O + somatostatin -> alanine + glycine + somatostatin fragment 3-14  (cytosol)
   Genes: LOC100476682 or KLK1
   Evidence: PMID 9355730

49. Hydrolysis of Alanylalanine
   H2O + D-alanyl-D-alanine <-> 2 alanine  (cytosol)
   Genes: CNDP2 or CNDP1
   Evidence: PMID 6993048, 4919261, 20178671, 12473676

50. HMR_9476, EC 3.4.19.6
   H2O + TRH -> 5-oxoproline + histidyl-prolinamide  (cytosol)
   Genes: TRHDE
   Evidence: PMID 10491199

51. HMR_9477, EC 3.4.15.1
   H2O + N-acetyl-seryl-aspartyl-lysyl-proline -> lysyl-proline + N-acetyl-seryl-aspartate  (cytosol)
   Genes: LOC100464084
   Evidence: PMID 11244003

52. HMR_9478, EC 3.4.15.-
   beta-casomorphin + H2O -> beta-casomorphin (1-6) + isoleucine  (cytosol)
   Genes: ACE2
   Evidence: PMID 10969042, 11815627

53. HMR_9479, EC 3.4.15.-
   H2O + neocasomorphin -> isoleucine + neocasomorphin (1-5)  (cytosol)
   Genes: ACE2
   Evidence: PMID 10969042, 11815627

54. HMR_9480, EC 3.4.15.-
   apelin-13 + H2O -> apelin-(1-12) + phenylalanine  (cytosol)
   Genes: ACE2
   Evidence: PMID 11815627, 10969042, 11384769

55. HMR_9481, EC 3.4.21.39
   2 H2O + kinetensin -> kinetensin 1-7 + leucine + phenylalanine  (cytosol)
   Genes: ENSAMEG00000015898
   Evidence: PMID 1800960

56. HMR_9482, EC 3.4.17.1, 3.4.17.5
   H2O + kinetensin -> kinetensin 1-8 + leucine  (cytosol)
   Genes: CPA5 or ENSAMEG00000010873 or ENSAMEG00000028211 or ENSAMEG00000029597
   Evidence: PMID 1800960

57. HMR_9484, EC 3.6.1.17
   H2O + P1,P4-bis(5-guanosyl)-tetraphosphate -> GMP + GTP + 2 H+  (cytosol)
   Genes: NUDT2

58. HMR_9485, EC 3.2.1.14
   chitin + H2O -> chitin(n-1) + N-acetylglucosamine  (cytosol)
   Genes: CHI3L1 or CHIT1 or MANSC1

59. HMR_9548, EC 3.1.4.45
   glycoprotein-N-acetyl-D-glucosaminyl-phospho-D-mannose + H2O <-> glycoprotein-phospho-D-mannose + N-acetylglucosamine  (cytosol)
   Genes: NAGPA

60. HMR_9487, EC 2.4.2.30
   (ADP-D-ribosyl)n+1-acceptor + NAD+ <-> (ADP-D-ribosyl)n-acceptor + H+ + nicotinamide  (cytosol)
   Genes: (TNKS and TNKS2) or PARP16 or TIPARP or PARP14 or ENSAMEG00000004886 or PARP2 or PARP8 or PARP3 or PARP9 or PARP1 or PARP11 or PARP4 or PARP12 or ZC3HAV1

61. HMR_9490, EC 3.1.2.15
   H2O + ubiquitin C terminal thiolester -> H+ + thiol + ubiquitin  (cytosol)
   Genes: STAMBPL1 or USP26 or USP12 or USP43 or USP44 or USP35 or USP3 or USP37 or PAN2 or USP47 or USP28 or USP14 or CYLD or USP42 or USP9X or USP33 or USP2 or USP46 or USP32 or USP16 or USP45 or USP8 or USP24 or USP38 or USP15 or USP7 or USP13 or ENSAMEG00000011120 or USP31 or USP27X or USP22 or OTUD5 or USP4 or USP19 or USP11 or USP49 or USP5 or USP36 or USP48 or USP25 or USP1 or UFC1 or USP20 or USP30 or STAMBP or USP34 or USP10 or USP51 or LOC100465956

62. HMR_9491, EC 6.3.2.19
   [protein]-L-lysine + ATP + ubiquitin -> [protein]-N-ubiquityllysine + AMP + PPi  (cytosol)
   Genes: (RNF20 and RNF40) or (SAE1 and UBA2) or (RING1 and RNF2) or RNF19A or UBE2J1 or TRIM33 or DZIP3 or MARCHF1 or RFWD3 or UBE3C or MGRN1 or UBE2W or UBE2G2 or HERC1 or RNF5 or SMURF2 or WWP1 or CDC34 or RNF25 or RNF126 or UBR4 or HERC3 or UBE2K or HERC2 or MARCHF4 or UHRF1 or UBA6 or UBE2E1 or UBE2E2 or RNF41 or MARCHF6 or UBE2S or BARD1 or TOPORS or MARCHF10 or ZSWIM2 or UBE4B or MYLIP or MKRN2 or HECW2 or HUWE1 or MARCHF2 or UBE2Z or MARCHF9 or NRF1 or CCNB1IP1 or CBLB or SHPRH or RNF167 or ENSAMEG00000006628 or RNF216 or WWP2 or SMURF1 or UBE3A or RNF185 or STUB1 or RNF19B or UBE2I or CBL or MYCBP2 or BIRC6 or NHLRC1 or RNF144B or MDM2 or UBE2F or RNF130 or SIAH2 or UBE2L3 or ITCH or RBBP6 or HECW1 or RNF217 or RNF138 or ENSAMEG00000009973 or UBA3 or MARCHF3 or ENSAMEG00000010220 or RNF14 or UBE2D1 or SIAH1 or UBE2O or TRIM63 or RNF13 or UBR3 or HLTF or NEURL1B or UBE2D2 or HACE1 or UBE2Q1 or PJA2 or UBE2T or CNOT4 or UBA7 or RNF123 or RAD18 or MKRN3 or UBE2C or UBR2 or CBLC or UBE4A or UBA1 or RNF144A or SH3RF1 or CHFR or HECTD3 or RNF180 or UBR7 or MIB1 or UBE2J2 or MIB2 or BRAP or CBLL1 or MARCHF5 or ENSAMEG00000014310 or RCHY1 or UBE2G1 or UBE2L6 or UBR5 or UBE2U or NEDD4L or RNF8 or HECTD2 or RNF149 or UBR1 or HECTD1 or UHRF2 or FANCL or PRKN or RNF139 or RNF31 or TRIP12 or UBE3B or AMFR or LRSAM1 or COP1 or SH3RF2 or SYVN1 or TRAF7 or UBE2B or MKRN1 or NEURL1 or HERC4 or NEDD4 or RNF152 or LOC109490427 or RAG1 or TRIM32 or LOC100470415 or RNF146 or PJA1 or RNF182 or TRIM11 or UBE2Q2 or ENSAMEG00000024382 or LOC117800494 or MARCHF7 or UBE2R2 or RNF128 or SH3RF3 or MARCHF11 or UBE2A or ENSAMEG00000027162 or LOC105240977 or ENSAMEG00000028137 or MARCHF8 or UBE2H or ZNRF1 or ENSAMEG00000030506 or UBE2E3 or MUL1 or ENSAMEG00000031509

63. HMR_9492, EC 5.2.1.8
   peptidylproline-(omega=0) <-> peptidylproline-(omega=180)  (cytosol)
   Genes: ((PPIL1 or LOC100483599) and (PPIL3 or ENSAMEG00000026666) and PPIE and PPWD1) or PPIH or FKBP5 or FKBP3 or PPID or FKBP4 or FKBP10 or FKBP14 or FKBP9 or PPIL2 or PPIG or CWC27 or FKBP6 or FKBP8 or PIN1 or NKTR or PPIF or PPIL6 or FKBP2 or PPIL4 or ENSAMEG00000018644 or PPIC or ENSAMEG00000026387 or FKBP7 or FKBP1B or LOC117799451

64. HMR_9495, EC 2.3.1.48
   CoA + H+ + histone-N6-acetyl-L-lysine <-> acetyl-CoA + histone-L-lysine  (cytosol)
   Genes: (CREBBP and NCOA3) or ELP3 or KAT2B or KAT6B or NCOA1 or GTF3C4 or KAT6A or KAT2A or KAT8 or HAT1 or KAT7 or EP300 or KAT5 or OGA or CLOCK

65. HMR_9527, EC 2.3.1.5
   acetanilide + CoA <-> acetyl-CoA + aniline  (cytosol)
   Genes: LOC100480317

66. HMR_9496, EC 2.3.2.13
   [protein]-L-glutamine + alkylamine -> [protein]-N5-alkylglutamine + NH4+  (cytosol)
   Genes: TGM6 or LOC100472103 or TGM2 or TGM7 or TGM5 or TGM1 or F13A1 or F13B

67. HMR_9499, EC 3.1.2.22
   H2O + S-palmitoylprotein -> [protein]-L-cysteine + H+ + palmitate  (cytosol)
   Genes: PPT2 or EGFL8 or PPT1

68. HMR_9498, EC 2.1.1.63
   [protein]-L-cysteine + DNA containing 6-O-methylguanine <-> [protein]-S-methyl-L-cysteine + DNA containing guanine  (cytosol)
   Genes: MGMT

69. HMR_9500, EC 2.1.1.77
   [protein]-L-isoaspartate-methyl ester + H+ + SAH <-> [protein]-L-isoaspartate + SAM  (cytosol)
   Genes: PCMT1

70. HMR_9501, EC 1.6.2.4
   2 ferrocytochrome C + H+ + NADP+ <-> 2 ferricytochrome C + NADPH  (cytosol)
   Genes: POR

71. HMR_9502, EC 3.4.21.26
   H2O + oxytocin -> glycinamide + H+ + oxytocin 1-8  (cytosol)
   Genes: PREP

72. HMR_9503, EC 2.7.11.14
   ATP + rhodopsin -> ADP + phosphorhodopsin  (cytosol)
   Genes: GRK1 or GRK7

73. HMR_9504, EC 2.1.1.67
   6-methylmercaptopurine + H+ + SAH <-> SAM + thiopurine  (cytosol)
   Genes: TPMT

74. HMR_9505, EC 6.3.2.25
   ADP + alpha tubulin + H+ + Pi <-> ATP + detyrosinated alpha-tubulin + tyrosine  (cytosol)
   Genes: TTL or BRPF1

75. HMR_9506, EC 3.1.3.32
   3-phosphopolynucleotide + H2O -> Pi + polynucleotide  (cytosol)
   Genes: PNKP

76. HMR_9507, EC 3.1.3.33
   5-phosphopolynucleotide + H2O -> Pi + polynucleotide  (cytosol)
   Genes: RNGTT

77. HMR_9508, EC 2.7.7.50
   (5)ppPur-mRNA + GTP <-> G(5)pppR-RNA + PPi  (cytosol)
   Genes: RNGTT

78. HMR_9509, EC 2.1.1.56
   G(5)pppR-RNA + SAM <-> m7G(5')pppR-RNA + SAH  (cytosol)
   Genes: RNMT

79. HMR_9510, EC 2.1.1.57
   H+ + m7G(5')pppRm-RNA (mRNA containing a 2'-O-methylpurine cap) + SAH <-> m7G(5')pppR-RNA + SAM  (cytosol)
   Genes: CMTR1

80. HMR_9511, EC 2.1.1.62
   H+ + m7G(5')pppm6Am (mRNA containing an N6,2'-O-dimethyladenosine cap) + SAH <-> m7G(5')pppAm + SAM  (cytosol)
   Genes: METTL3

81. HMR_9512, EC 2.3.1.97
   CoA + N-tetradecanoylglycylpeptide <-> glycylpeptide + myristoyl-CoA  (cytosol)
   Genes: NMT2 or NMT1

82. HMR_9513, EC 3.5.3.18
   H2O + NG,NG-dimethyl-L-arginine -> citrulline + dimethylamine  (cytosol)
   Genes: DDAH2 or DDAH1

83. HMR_9514, EC 1.14.13.8
   NADPH + O2 + trimethylamine -> H2O + NADP+ + trimethylamine-N-oxide  (cytosol)
   Genes: FMO4 or FMO1 or FMO5 or FMO2 or FMO3

84. HMR_9515, EC 3.1.1.53
   H2O + N-acetyl-O-acetylneuraminate -> acetate + N-acetylneuraminate  (cytosol)
   Genes: SIAE

85. HMR_9518, EC 2.4.2.29
   guanine + tRNA-queuine <-> queuine + tRNA-guanine  (cytosol)
   Genes: QTRT2 or QTRT1

86. HMR_9519, EC 2.1.1.214, 2.1.1.215, 2.1.1.216
   H+ + SAH + tRNA containing N2-methylguanine <-> SAM + tRNA-guanine  (cytosol)
   Genes: TRMT11 or TRMT1 or TRMT1L

87. HMR_9520, EC 2.1.1.33
   SAH + tRNA containing N7-methylguanine <-> SAM + tRNA-guanine  (cytosol)
   Genes: METTL1

88. HMR_9521, EC 2.8.1.-
   H+ + SAH + tRNA containing 5-methylaminomethyl-2-thiouridylate <-> SAM + tRNA containing 5-aminomethyl-2-thiouridine  (cytosol)
   Genes: TRMU

89. HMR_9522, EC 3.1.1.29
   H2O + N-substituted aminoacyl tRNA -> N-substituted amino acid + tRNA  (cytosol)
   Genes: PTRH2 or PTRH1 or MRPL58

90. HMR_9523, EC 2.5.1.75
   PPi + tRNA containing 6-isopentenyladenosine <-> dimethylallyl-PP + tRNA  (cytosol)
   Genes: TRIT1

91. HMR_9524, EC 5.4.99.12
   tRNA-pseudouridine <-> tRNA-uridine  (cytosol)
   Genes: PUS1

92. HMR_9528, EC 2.7.11.15
   [beta-adrenergic-receptor] + ATP + H+ -> ADP + phospho-[beta adrenergic receptor]  (cytosol)
   Genes: GRK2 or GRK3

93. HMR_9529, EC 3.5.1.28
   H2O + N-acetylmuramoyl-ala -> alanine + N-acetylmuramate  (cytosol)
   Genes: PGLYRP1 or PGLYRP2

94. HMR_9530, EC 3.5.1.26
   H2O + N4-(acetyl-beta-D-glucosaminyl)asparagine -> aspartate + H+ + N-acetyl-beta-D-glucosaminylamine  (cytosol)
   Genes: AGA

95. HMR_9531, EC 3.5.1.52
   4-N-(n-acetyl-D-glucosaminyl)-protein + H2O -> N-acetyl-beta-D-glucosaminylamine + peptide-L-aspartate  (cytosol)
   Genes: NGLY1

96. HMR_9532, EC 1.14.11.16
   AKG + O2 + peptide-L-aspartate -> CO2 + peptide-3-hydroxy-L-aspartate + succinate  (cytosol)
   Genes: ASPH or HIF1AN

97. HMR_9535, EC 2.7.11.4
   3-methyl-2-oxobutanoate-dehydrogenase-phosphate + ADP <-> 3-methyl-2-oxobutanoate-dehydrogenase + ATP + H+  (cytosol)
   Genes: BCKDK

98. HMR_9536, EC 3.1.4.43
   H2O + sn-glycero-3-phospho-1-inositol -> glycerol + H+ + inositol-1-phosphate  (cytosol)
   Genes: ANXA3 or GDPD2

99. HMR_9537, EC 3.1.4.44
   H2O + sn-glycero-3-phospho-1-inositol -> H+ + inositol + sn-glycerol-3-phosphate  (cytosol)
   Genes: GDE1

100. HMR_9538, EC 1.6.5.2, 1.10.99.2
   H+ + NADH + vitamin K <-> NAD+ + reduced vitamin K  (cytosol)
   Genes: NQO1 or NQO2

101. HMR_9540, EC 4.4.1.16
   dithiothreitol + selenocysteine -> alanine + H+ + oxidized dithiothreitol + selenide  (cytosol)
   Genes: SCLY

102. HMR_9541, EC 2.3.2.8
   H+ + L-arginyl-protein + tRNA(arg) <-> [protein] + L-arginyl-tRNA(arg)  (cytosol)
   Genes: ATE1

103. HMR_9577, EC 2.7.11.1, 2.7.11.8, 2.7.11.9, 2.7.11.10, 2.7.11.11, 2.7.11.12, 2.7.11.13, 2.7.11.17, 2.7.11.21, 2.7.11.22, 2.7.11.24, 2.7.11.25, 2.7.11.30, 2.7.12.1, 2.7.12.2
   [protein] + ATP -> ADP + phosphoprotein  (cytosol)
   Genes: (TGFBR1 and TGFBR2) or (IKBKB and CHUK) or (TRPM7 and TRPM6) or (CSNK2A1 and CSNK2A2) or (CDK8 and CDK19) or (RAF1 and BRAF) or TP53RK or CLK2 or IRAK3 or PBK or PRKDC or STK38 or CSNK1G3 or MAPK13 or MAPK14 or PRKAR2A or CDC7 or SRPK1 or STK3 or CERT1 or CDK14 or DMPK or RPS6KB2 or MAPK9 or CHEK1 or NEK2 or CDK10 or DSTYK or CDK18 or UHMK1 or RPS6KA5 or ACVR1B or ACVRL1 or MASTL or CDK17 or BRSK2 or WHR1 or RIPK4 or MAP2K2 or STK16 or DAPK2 or MAPK12 or MAPK11 or CSNK1G1 or PAK5 or AURKB or PSKH2 or MAK or PLK4 or STK36 or MAP3K21 or ERN1 or MAST4 or PRKAR1B or PINK1 or PRKCH or STK32A or CDK7 or CDK2 or ENSAMEG00000003215 or MAP2K1 or STK11 or CDK20 or MAP3K3 or PRKG1 or MAPK10 or CDK1 or MAP3K7 or BRSK1 or PLK2 or MAP3K1 or RPS6KA6 or PAK2 or ENSAMEG00000003739 or WEE1 or CDK12 or STK24 or TLK2 or STK4 or STK33 or TAOK1 or SIK2 or WNK1 or PRKCG or ULK2 or DCLK1 or NEK8 or PRKCI or PIK3R4 or TNIK or STK17B or MYO3A or AURKC or PRKD1 or MAP2K5 or NLK or PRKG2 or CSNK1G2 or MKNK2 or CSNK1A1 or BMP2K or PRKX or CDK4 or PAK1 or CILK1 or CLK1 or BMPR1B or SNRK or PRKCE or DAPK3 or WNK3 or MAPK15 or WNK2 or ENSAMEG00000006681 or CASK or DAPK1 or ROCK1 or WNK4 or GTF2F1 or LIMK2 or MAPK6 or AURKA or HIPK3 or MAP2K6 or TSSK3 or AKT1 or PRKCD or MAP3K9 or KALRN or CDK13 or NEK4 or PKMYT1 or CHEK2 or PRKD2 or MAP2K7 or SIK3 or TLK1 or ENSAMEG00000008733 or PNCK or ULK3 or MAPK1 or CDC42BPA or CLK3 or BCR or ENSAMEG00000009006 or EIF2AK1 or CLK4 or CAMK2D or DCLK2 or CSNK2B or AKT3 or RPS6KA2 or STK17A or TESK1 or BUB1 or TRIO or CDKL1 or MAP4K5 or BMPR1A or LOC100480845 or MELK or MAP3K5 or EIF2AK3 or MARK1 or MAP4K1 or MYO3B or PRKCSH or CSNK1E or RPS6KA1 or STK32C or PRKAR1A or MAP3K6 or STK39 or MYLK4 or MAST3 or SMG1 or NEK6 or STK10 or STK32B or STK26 or RPS6KB1 or STK35 or MAPKAPK3 or ULK4 or ROCK2 or STK38L or PRKCA or IKBKE or NEK3 or NEK5 or PAK3 or MAP2K3 or MAST1 or PIM2 or SGK3 or AMHR2 or AKT2 or MAP3K12 or MARK4 or ATR or MAP3K10 or CAMK4 or TTK or PRP4K or ARAF or CDK16 or SRPK2 or PRKACA or BMPR2 or MAP2K4 or CDK15 or NEK1 or PRKAG2 or PKN1 or ACVR2A or PRKAR2B or PRKCZ or PRKACB or VRK3 or TESK2 or MAPKAPK5 or CDK11A or FASTK or ULK1 or MAST2 or RIOK3 or ENSAMEG00000014008 or CSNK2A1 or PLK3 or PRKCB or VRK1 or ERN2 or CAMKK2 or PLK1 or LRRK1 or ACVR1 or ACVR1C or RIPK1 or CDKL2 or RIOK2 or LATS2 or TAOK2 or RIPK2 or WEE2 or MAPK3 or PRKAA1 or PIM1 or LIMK1 or MAP4K4 or ENSAMEG00000015666 or PKN3 or RPS6KC1 or LRRK2 or VRK2 or MAP3K4 or PRKCQ or MINK1 or RIPK3 or CIT or SGK1 or IRAK2 or CDKL4 or TAOK3 or MAP4K3 or PKN2 or AAK1 or TSSK4 or CAMK1 or ILK or THAP4 or RPS6KA3 or PASK or MAP3K15 or CAMK2G or ATM or SPEG or GAK or MAP3K13 or MAP3K2 or CDKL5 or MAPK8 or PRKAB2 or MAP3K8 or PAK6 or CSNK1D or EIF2AK4 or PRKAA2 or IRAK4 or RIOK1 or MAP3K11 or MAPKAPK2 or EIF2AK2 or PSKH1 or PRKD3 or CAMK2B or ACVR2B or CAMK1D or OXSR1 or CDC42BPG or CDK6 or CDKL3 or HIPK2 or RPS6KA4 or SLK or ENSAMEG00000017982 or CAMK1G or MARK2 or ENSAMEG00000018119 or MARK3 or CDC42BPB or MOK or DYRK1A or LATS1 or NEK9 or ENSAMEG00000018412 or IRAK1 or SRPK3 or TSSK6 or MOS or TSSK2 or ENSAMEG00000023473 or NUAK2 or MAPK7 or LMTK1 or HUNK or STK31 or CSNK2A2 or ENSAMEG00000025318 or SBK1 or CAMK2A or LOC117797988 or CAMKK1 or MAPK4 or ENSAMEG00000026822 or DYRK3 or ENSAMEG00000028448 or LOC100466915 or ENSAMEG00000029059 or NUAK1 or LOC117795085 or CDK9 or ENSAMEG00000031163 or NEK7 or NEK11

104. HMR_9578, EC 3.1.3.16
   H2O + phosphoprotein -> [protein] + H+ + Pi  (cytosol)
   Genes: (PPP3CA and PPP3R1) or (PPP2R1A and PPP2CA) or (PPP2R2A and PPP2R1A and PPP2CB) or STYXL2 or SSH3 or PPP1CA or PPP1R1A or DUSP19 or PPM1G or DUSP12 or DUSP13B or DUSP29 or DUSP8 or DUSP6 or PHLPP2 or PPP1R3A or PPM1A or CTDSP1 or PPM1K or SORBS3 or SSH2 or PPP2R1B or ENSAMEG00000005127 or CTDSP2 or PPM1B or DUSP22 or EPM2A or DUSP4 or PHLPP1 or UBLCP1 or DUSP10 or PTPMT1 or PPM1D or DUSP26 or PPP5C or PPM1F or PPM1M or DUSP7 or PPP1R2 or CTDP1 or DUSP16 or STYXL1 or PPP2R2C or DUSP1 or PPM1E or PPP2R3A or PGAM5 or PPP1CC or RPAP2 or PPEF2 or ILKAP or PPP4C or CDKN3 or SSH1 or PPP6C or PPEF1 or PPP3CB or DUSP11 or PPP2R2B or ENSAMEG00000017860 or DUSP3 or DUSP14 or DUSP21 or DUSP9 or PPP1R3C or PPP1R1B or DUSP5 or ENSAMEG00000029587 or ENSAMEG00000029651

105. HMR_9543, EC 2.3.2.5
   L-glutaminyl-peptide -> 5-oxoprolyl-peptide + NH3  (cytosol)
   Genes: QPCT

106. HMR_9544, EC 1.8.4.11
   H2O + oxidized thioredoxin + peptide-L-methionine <-> peptide-L-methionine-(S)-S-oxide + thioredoxin  (cytosol)
   Genes: MSRA

107. HMR_9545, EC 1.4.3.13
   H2O + O2 + peptidyl-L-lysyl-peptide -> H2O2 + NH4+ + peptidyl-allysyl-peptide  (cytosol)
   Genes: LOXL2 or LOX

108. HMR_9546, EC 6.5.1.4
   AMP + PPi + RNA-terminal-2,3-cyclic-phosphate <-> ATP + RNA-3-terminal-phosphate  (cytosol)
   Genes: RCL1 or RTCA

109. HMR_9547, EC 2.7.8.17
   lysosomal-enzyme-D-mannose + UDP-N-acetylglucosamine <-> lysosomal-enzyme-N-acetyl-D-glucosaminyl-phospho-D-mannose + UMP  (cytosol)
   Genes: GNPTAB

110. HMR_9549, EC 2.1.1.98
   H+ + peptide-2-[3-carboxy-3-(methylammonio)propyl]-L-histidine + SAH <-> peptide-2-(3-carboxy-3-aminopropyl)-L-histidine + SAM  (cytosol)
   Genes: DPH5

111. HMR_9550, EC 1.16.1.8
   2 [methionine synthase]-cob(II)alamin + NADPH + 2 SAM <-> 2 [methionine synthase]-methylcob(I)alamin + H+ + NADP+ + 2 SAH  (cytosol)
   Genes: MTRR

112. HMR_9551, EC 3.5.1.88
   formyl-L-methionyl-peptide + H2O -> formate + H+ + methionyl-peptide  (cytosol)
   Genes: PDF

113. HMR_9552, EC 3.6.1.52
   diphospho-myo-inositol-polyphosphate + H2O -> H+ + myo-inositol-polyphosphate + Pi  (cytosol)
   Genes: NUDT3 or NUDT4 or LOC100466960

114. HMR_9553, EC 1.14.11.4
   AKG + O2 + procollagen-L-lysine -> CO2 + procollagen-5-hydroxy-L-lysine + succinate  (cytosol)
   Genes: PLOD3 or PLOD1 or PLOD2

115. GTP:5-Hydroxy-L-Lysine O-Phosphotransferase, EC 2.7.1.81
   GTP + L-hydroxylysine <-> GDP + 5-Phosphonooxy-L-lysine  (cytosol)
   Genes: HYKK

116. 5-Phosphonooxy-L-Lysine Phospho-Lyase, EC 4.2.3.134
   H2O + 5-Phosphonooxy-L-lysine -> 2-aminoadipate 6-semialdehyde + H+ + NH3 + Pi  (cytosol)
   Genes: PHYKPL

117. HMR_9554, EC 3.1.1.77
   3-(acyloxy)acyl group of bacterial toxin + 2 H2O -> 3-hydroxyacyl group of bacterial toxin + 2 H+ + 2 fatty acid pool  (cytosol)
   Genes: AOAH

118. HMR_9555, EC 3.2.1.21
   cis-beta-D-glucosyl-2-hydroxycinnamate + H2O -> cis-2-hydroxycinnamate + glucose + H+  (cytosol)
   Genes: LOC100472495

119. HMR_9556, EC 3.2.1.23
   H2O + lactose-6-phosphate -> lactose + Pi  (extracellular)
   Genes: GLB1L and LCT and GLB1
   Evidence: PMID 3109378

120. HMR_9557, EC 1.2.1.41
   H+ + N-acetyl-L-glutamate-5-phosphate + NADPH -> N-acetyl-L-glutamate 5-semialdehyde + NADP+ + Pi  (mitochondria)
   Genes: ALDH18A1

121. HMR_9558, EC 3.1.3.18
   2-phosphoglycolate + H2O -> glycolate + Pi  (cytosol)
   Genes: PGP

122. HMR_9559, EC 2.7.7.15
   CTP + H+ + N-trimethyl-2-aminoethylphosphonate -> CMP-N-trimethyl-2-aminoethylphosphonate + PPi  (cytosol)
   Genes: PCYT1A or PCYT1B

123. HMR_9560, EC 2.7.7.14
   2-aminoethylphosphonate + CTP + H+ -> CMP-2-aminoethylphosphonate + PPi  (cytosol)
   Genes: PCYT2

124. HMR 9561
   H2O + retinyl palmitate -> H+ + palmitate + retinol  (extracellular)
   Genes: CLPS
   Evidence: PMID 10769148, 8017323

125. HMR_9562, EC 1.4.3.6, 1.4.3.21, 1.4.3.22
   N-methylputrescine + O2 -> 1-methylpyrrolinium + H+ + H2O2 + NH3  (cytosol)
   Genes: ENSAMEG00000006944 or AOC1 or LOC100481510 or ENSAMEG00000028162

126. HMR_9563, EC 1.2.1.3
   H2O + NAD+ + perillyl aldehyde -> 2 H+ + NADH + perillic acid  (cytosol)
   Genes: ALDH9A1 or ENSAMEG00000009317 or ALDH7A1 or ALDH2 or ALDH1B1 or ENSAMEG00000025961 or ENSAMEG00000030745

127. HMR_9564, EC 1.2.1.4, 1.2.1.5
   H2O + NAD+ + perillyl aldehyde -> 2 H+ + NADH + perillic acid  (mitochondria)
   Genes: ENSAMEG00000009317 or ALDH7A1 or ALDH2 or ALDH1B1

128. HMR_9565, EC 4.2.1.18
   H2O + trans-2-methyl-5-isopropylhexa-2,5-dienoyl-CoA -> 3-hydroxy-2,6-dimethyl-5-methylene-heptanoyl-CoA  (mitochondria)
   Genes: AUH

129. HMR_9566, EC 5.3.3.-, 5.3.3.8
   H2O + trans-2-methyl-5-isopropylhexa-2,5-dienoyl-CoA -> 3-hydroxy-2,6-dimethyl-5-methylene-heptanoyl-CoA  (peroxisome)
   Genes: ECH1 or EHHADH

130. HMR_9567, EC 4.2.1.18
   cis-2-methyl-5-isopropylhexa-2,5-dienoyl-CoA + H2O -> 3-hydroxy-2,6-dimethyl-5-methylene-heptanoyl-CoA  (mitochondria)
   Genes: AUH

131. HMR_9568
   cis-2-methyl-5-isopropylhexa-2,5-dienoyl-CoA + H2O -> 3-hydroxy-2,6-dimethyl-5-methylene-heptanoyl-CoA  (peroxisome)
   Genes: ECH1 or EHHADH

132. HMR_9570, EC 3.6.1.17
   H2O + P1,P4-bis(5-adenosyl)-tetraphosphate -> AMP + ATP + 2 H+  (cytosol)
   Genes: NUDT2

133. HMR_9571, EC 2.3.2.2
   gamma-glutamyl-beta-cyanoalanine + H2O -> glutamate + H+ + L-3-cyanoalanine  (extracellular)
   Genes: GGT6 or GGT7 or GGT5 or LOC100477414
   Evidence: PMID 1968061

134. HMR_9572, EC 2.3.2.2
   glutamate + 2 H+ + L-3-cyanoalanine -> CO2 + gamma-glutamyl-3-aminopropiononitrile + H2O  (extracellular)
   Genes: GGT6 or GGT7 or GGT5 or LOC100477414
   Evidence: PMID 1968061

135. HMR_9573, EC 2.4.1.17
   4-hydroxy-all-trans-retinyl-acetate + UDP-glucuronate -> H+ + rac-4-hydroxy-4-O-(beta-D-glucuronide)-all-trans-retinyl-acetate + UDP  (cytosol)
   Genes: LOC100477732 or ENSAMEG00000012096 or ENSAMEG00000012397 or LOC100481084 or ENSAMEG00000028535
   Evidence: PMID 10702251

136. HMR_9574, EC 2.4.1.17
   4-hydroxy-all-trans-retinyl-acetate + UDP-glucuronate -> H+ + rac-4-hydroxy-4-O-(beta-D-glucuronide)-all-trans-retinyl-acetate + UDP  (endoplasmic reticulum)
   Genes: LOC100477732 or ENSAMEG00000012096 or ENSAMEG00000012397 or LOC100481084 or ENSAMEG00000028535
   Evidence: PMID 10702251

137. HMR_9575, EC 2.1.1.13
   5-methyltetrahydropteroyltri-L-glutamate + selenohomocysteine -> selenomethionine + tetrahydropteroyltri-L-glutamate  (cytosol)
   Genes: MTR

138. HMR_9579, EC 2.7.11.1
   ATP + protamine -> ADP + O-phosphoprotamine  (cytosol)
   Genes: (RAF1 and BRAF) or (STK3 and STK4) or (TRPM7 and TRPM6) or (CSNK2A1 and CSNK2A2) or TP53RK or IRAK3 or PRKDC or STK38 or CSNK1G3 or PRKAR2A or CDC7 or SRPK1 or DMPK or RPS6KB2 or CHEK1 or NEK2 or DSTYK or UHMK1 or RPS6KA5 or MASTL or BRSK2 or WHR1 or RIPK4 or STK16 or DAPK2 or CSNK1G1 or PAK5 or AURKB or PSKH2 or STK36 or MAP3K21 or ERN1 or MAST4 or PRKAR1B or PINK1 or STK32A or ENSAMEG00000003215 or BRSK1 or RPS6KA6 or PAK2 or ENSAMEG00000003739 or WEE1 or STK24 or TLK2 or STK33 or TAOK1 or SIK2 or WNK1 or ULK2 or DCLK1 or NEK8 or PIK3R4 or TNIK or STK17B or MYO3A or AURKC or CSNK1G2 or MKNK2 or CSNK1A1 or BMP2K or PAK1 or SNRK or DAPK3 or WNK3 or WNK2 or ENSAMEG00000006681 or CASK or DAPK1 or ROCK1 or WNK4 or GTF2F1 or LIMK2 or AURKA or HIPK3 or TSSK3 or AKT1 or KALRN or NEK4 or PKMYT1 or CHEK2 or SIK3 or TLK1 or ULK3 or CDC42BPA or BCR or ENSAMEG00000009006 or EIF2AK1 or DCLK2 or AKT3 or RPS6KA2 or STK17A or BUB1 or TRIO or MAP4K5 or MELK or EIF2AK3 or MARK1 or MAP4K1 or MYO3B or PRKCSH or CSNK1E or RPS6KA1 or STK32C or PRKAR1A or STK39 or MYLK4 or MAST3 or SMG1 or NEK6 or STK10 or STK32B or STK26 or RPS6KB1 or STK35 or MAPKAPK3 or ULK4 or ROCK2 or STK38L or NEK3 or NEK5 or PAK3 or MAST1 or PIM2 or SGK3 or AKT2 or MARK4 or ATR or PRP4K or ARAF or SRPK2 or NEK1 or PRKAR2B or VRK3 or MAPKAPK5 or ULK1 or MAST2 or RIOK3 or ENSAMEG00000014008 or VRK1 or ERN2 or LRRK1 or RIPK1 or RIOK2 or LATS2 or TAOK2 or RIPK2 or WEE2 or PIM1 or LIMK1 or MAP4K4 or RPS6KC1 or LRRK2 or VRK2 or MINK1 or RIPK3 or CIT or SGK1 or IRAK2 or TAOK3 or MAP4K3 or AAK1 or TSSK4 or ILK or RPS6KA3 or PASK or ATM or SPEG or GAK or PAK6 or CSNK1D or EIF2AK4 or IRAK4 or RIOK1 or MAPKAPK2 or EIF2AK2 or PSKH1 or OXSR1 or CDC42BPG or HIPK2 or RPS6KA4 or SLK or ENSAMEG00000017982 or MARK2 or MARK3 or CDC42BPB or LATS1 or NEK9 or IRAK1 or SRPK3 or TSSK6 or MOS or TSSK2 or NUAK2 or LMTK1 or HUNK or STK31 or ENSAMEG00000025318 or SBK1 or ENSAMEG00000026822 or ENSAMEG00000028448 or LOC100466915 or ENSAMEG00000029059 or NUAK1 or NEK7 or NEK11

139. Formation of Alanylalanine, EC 6.3.2.4
   ATP + 2 D-alanine -> ADP + H+ + Pi + D-alanyl-D-alanine  (cytosol)

140. HMR_9806, EC 5.3.4.1
   2 GSH + insulin-(SS) -> GSSG + Insulin-(SH)2  (cytosol)
   Genes: PDIA4 or ENSAMEG00000004765 or PDIA6 or PDIA3 or P4HB or TMX3 or ENSAMEG00000024792 or ENSAMEG00000026449

141. HMR_9488, EC 2.7.11.19
   2 [phosphorylase B] + 4 ATP -> [phosphorylase A] + 4 ADP  (cytosol)
   Genes: ((ENSAMEG00000015093 or ENSAMEG00000026895) and PHKA1 and PHKG1) or CALM1 or PHKG2 or PHKA2 or CALM2

142. HMR_9489, EC 3.1.3.17
   [phosphorylase A] + 4 H2O -> 2 [phosphorylase B] + 4 H+ + 4 Pi  (cytosol)

143. HMR_9493, EC 2.7.11.18
   [myosin light chain] + ATP -> [myosin light chain]-phosphate + ADP  (cytosol)
   Genes: MYLK3 or MYLK or MYLK4 or MYLK2 or ENSAMEG00000016871

144. HMR_9494, EC 3.1.3.53
   [myosin light chain]-phosphate + H2O -> [myosin light chain] + H+ + Pi  (cytosol)

145. HMR_9516, EC 3.1.3.43
   [pyruvate dehydrogenase (acetyl transferring)]-phosphate + H2O -> [pyruvate dehydrogenase (acetyl transferring)] + Pi  (cytosol)
   Genes: PDP1 or PDP2

146. HMR_9517, EC 2.7.11.2
   [pyruvate dehydrogenase (acetyl transferring)] + ATP -> [pyruvate dehydrogenase (acetyl transferring)]-phosphate + ADP + H+  (cytosol)
   Genes: PDK1 or PDK4 or PDK2 or PDK3